7,8-dihydroneopterin triphosphate biosynthesis in Candidatus Nitrospira nitrificans

Class: Cofactor biosynthesis. Proteins placed by automatic annotation (unreviewed entries).

Sub-pathway: 7,8-dihydroneopterin triphosphate from GTP
Step 1 of 1: GTP cyclohydrolase I (EC 3.5.4.16). Genes: folE (COMA2_140074, A0A0S4LAC2)
  GTP + H2O = 7,8-dihydroneopterin 3'-triphosphate + formate + H(+) [RHEA:17473]
